NAD(+) biosynthesis in Sterrhoptilus dennistouni

Class: Cofactor biosynthesis. Proteins placed by automatic annotation (unreviewed entries).

Sub-pathway: nicotinamide D-ribonucleotide from 5-phospho-alpha-D-ribose 1-diphosphate and nicotinamide
Step 1 of 1: nicotinamide phosphoribosyltransferase (EC 2.4.2.12). Genes: Nampt (STEDEN_R11912, A0A7K9S8Y4)
  beta-nicotinamide D-ribonucleotide + diphosphate = 5-phospho-alpha-D-ribose 1-diphosphate + nicotinamide + H(+) [RHEA:16149]

Sub-pathway: nicotinate D-ribonucleotide from nicotinate
Step 1 of 1: nicotinate phosphoribosyltransferase (EC 6.3.4.21). Genes: Naprt (STEDEN_R11599, A0A7K9RRJ6)
  5-phospho-alpha-D-ribose 1-diphosphate + nicotinate + ATP + H2O = nicotinate beta-D-ribonucleotide + ADP + phosphate + diphosphate [RHEA:36163]

Sub-pathway: deamido-NAD(+) from nicotinate D-ribonucleotide
Step 1 of 1: nicotinate-nucleotide adenylyltransferase (EC 2.7.7.18); nicotinamide-nucleotide adenylyltransferase (EC 2.7.7.1). Genes: Nmnat1 (STEDEN_R08111, A0A7K9S177), Nmnat3 (STEDEN_R08061, A0A7K9S943)
  nicotinate beta-D-ribonucleotide + ATP + H(+) = deamido-NAD(+) + diphosphate [RHEA:22860]
  beta-nicotinamide D-ribonucleotide + ATP + H(+) = diphosphate + NAD(+) [RHEA:21360]

Not placed at a step:
Other members. Genes: Qprt (STEDEN_R11537, A0A7K9RCJ9), Nadsyn1 (STEDEN_R10766, A0A7K9RPH9)
